N-acetylmuramate degradation in Oceanihabitans sediminis

Class: Amino-sugar metabolism. Proteins placed by automatic annotation (unreviewed entries).

Member: N-acetylmuramic acid 6-phosphate etherase (EC 4.2.1.126). Genes: murQ (DU428_08345, A0A368P6T7)
  N-acetyl-D-muramate 6-phosphate + H2O = N-acetyl-D-glucosamine 6-phosphate + (R)-lactate [RHEA:26410]
